A KEGG organism pathway
Organism: Nicotiana sylvestris (wood tobacco) (Eukaryotes > Plants > Eudicots > Nightshade family)
Projected from a reference pathway through KEGG orthologs, so not all of it need apply to this organism.

Reaction sequence 1:
1. Phytyl diphosphate + Homogentisate => 2-Methyl-6-phytylquinol. Phytyl diphosphate + Homogentisate <=> 2-Methyl-6-phytylquinol + Diphosphate + CO2 (R07500, EC 2.5.1.115). Catalysed by homogentisate phytyltransferase / homogentisate geranylgeranyltransferase: 104224034, 104245594.
2. 2-Methyl-6-phytylquinol => 2,3-Dimethyl-5-phytylquinol. 2-Methyl-6-phytylquinol + S-Adenosyl-L-methionine <=> 2,3-Dimethyl-5-phytylquinol + S-Adenosyl-L-homocysteine (R07501, EC 2.1.1.295). Catalysed by MPBQ/MSBQ methyltransferase: 104210164, 104242982.
3. 2,3-Dimethyl-5-phytylquinol <=> gamma-Tocopherol (R07502, EC 5.5.1.24). Catalysed by tocopherol cyclase: 104221249.
4. gamma-Tocopherol => alpha-Tocopherol. S-Adenosyl-L-methionine + gamma-Tocopherol <=> S-Adenosyl-L-homocysteine + alpha-Tocopherol (R07236, EC 2.1.1.95). Catalysed by tocopherol O-methyltransferase: 104241965, 104247874.
5. From the product of step 1: 2-Methyl-6-phytylquinol <=> delta-Tocopherol (R07503, EC 5.5.1.24). Catalysed by tocopherol cyclase: 104221249.
6. delta-Tocopherol => beta-Tocopherol. delta-Tocopherol + S-Adenosyl-L-methionine <=> beta-Tocopherol + S-Adenosyl-L-homocysteine (R07504, EC 2.1.1.95). Catalysed by tocopherol O-methyltransferase: 104241965, 104247874.
7. From the substrate of step 1: Geranylgeranyl diphosphate + Homogentisate => 6-Geranylgeranyl-2-methylbenzene-1,4-diol. Geranylgeranyl diphosphate + Homogentisate <=> Diphosphate + 6-Geranylgeranyl-2-methylbenzene-1,4-diol + CO2 (R10708, EC 2.5.1.116). Catalysed by homogentisate phytyltransferase / homogentisate geranylgeranyltransferase: 104224034, 104245594.
8. 6-Geranylgeranyl-2-methylbenzene-1,4-diol => 6-Geranylgeranyl-2,3-dimethylbenzene-1,4-diol. S-Adenosyl-L-methionine + 6-Geranylgeranyl-2-methylbenzene-1,4-diol <=> S-Adenosyl-L-homocysteine + 6-Geranylgeranyl-2,3-dimethylbenzene-1,4-diol (R10710, EC 2.1.1.295). Catalysed by MPBQ/MSBQ methyltransferase: 104210164, 104242982.
9. 6-Geranylgeranyl-2,3-dimethylbenzene-1,4-diol => gamma-Tocotrienol. gamma-Tocotrienol <=> 6-Geranylgeranyl-2,3-dimethylbenzene-1,4-diol (R10624, EC 5.5.1.24). Catalysed by tocopherol cyclase: 104221249.
10. gamma-Tocotrienol => alpha-Tocotrienol. S-Adenosyl-L-methionine + gamma-Tocotrienol <=> S-Adenosyl-L-homocysteine + alpha-Tocotrienol (R10491, EC 2.1.1.95). Catalysed by tocopherol O-methyltransferase: 104241965, 104247874.
11. From the product of step 7: 6-Geranylgeranyl-2-methylbenzene-1,4-diol => delta-Tocotrienol. delta-Tocotrienol <=> 6-Geranylgeranyl-2-methylbenzene-1,4-diol (R10623, EC 5.5.1.24). Catalysed by tocopherol cyclase: 104221249.
12. delta-Tocotrienol => beta-Tocotrienol. S-Adenosyl-L-methionine + delta-Tocotrienol <=> S-Adenosyl-L-homocysteine + beta-Tocotrienol (R10492, EC 2.1.1.95). Catalysed by tocopherol O-methyltransferase: 104241965, 104247874.

Reaction sequence 2 (genes listed for only part of it):
1. Chorismate <=> Isochorismate (R01717, EC 5.4.4.2). Catalysed by menaquinone-specific isochorismate synthase: 104236106; isochorismate synthase / 2-succinyl-5-enolpyruvyl-6-hydroxy-3-cyclohexene-1-carboxylate synthase / 2-succinyl-6-hydroxy-2,4-cyclohexadiene-1-carboxylate synthase / o-succinylbenzoate synthase: 104216590.
2. Isochorismate => 2-Succinyl-5-enolpyruvyl-6-hydroxy-3-cyclohexene-1-carboxylate. Isochorismate + 2-Oxoglutarate <=> 2-Succinyl-5-enolpyruvyl-6-hydroxy-3-cyclohexene-1-carboxylate + CO2 (R08165, EC 2.2.1.9). Catalysed by isochorismate synthase / 2-succinyl-5-enolpyruvyl-6-hydroxy-3-cyclohexene-1-carboxylate synthase / 2-succinyl-6-hydroxy-2,4-cyclohexadiene-1-carboxylate synthase / o-succinylbenzoate synthase: 104216590.
3. 2-Succinyl-5-enolpyruvyl-6-hydroxy-3-cyclohexene-1-carboxylate => (1R,6R)-6-Hydroxy-2-succinylcyclohexa-2,4-diene-1-carboxylate. 2-Succinyl-5-enolpyruvyl-6-hydroxy-3-cyclohexene-1-carboxylate <=> (1R,6R)-6-Hydroxy-2-succinylcyclohexa-2,4-diene-1-carboxylate + Pyruvate (R08166, EC 4.2.99.20). Catalysed by isochorismate synthase / 2-succinyl-5-enolpyruvyl-6-hydroxy-3-cyclohexene-1-carboxylate synthase / 2-succinyl-6-hydroxy-2,4-cyclohexadiene-1-carboxylate synthase / o-succinylbenzoate synthase: 104216590.
4. (1R,6R)-6-Hydroxy-2-succinylcyclohexa-2,4-diene-1-carboxylate => 2-Succinylbenzoate. 2-Succinylbenzoate + H2O <=> (1R,6R)-6-Hydroxy-2-succinylcyclohexa-2,4-diene-1-carboxylate (R04031, EC 4.2.1.113). Catalysed by isochorismate synthase / 2-succinyl-5-enolpyruvyl-6-hydroxy-3-cyclohexene-1-carboxylate synthase / 2-succinyl-6-hydroxy-2,4-cyclohexadiene-1-carboxylate synthase / o-succinylbenzoate synthase: 104216590.
5. 2-Succinylbenzoate => 2-Succinylbenzoyl-CoA. ATP + 2-Succinylbenzoate + CoA <=> AMP + Diphosphate + 2-Succinylbenzoyl-CoA (R04030, EC 6.2.1.26). Catalysed by o-succinylbenzoate---CoA ligase: 104246157.
6. 2-Succinylbenzoyl-CoA <=> 1,4-Dihydroxy-2-naphthoyl-CoA. 2-Succinylbenzoyl-CoA <=> 1,4-Dihydroxy-2-naphthoyl-CoA + H2O (R07263, EC 4.1.3.36). Catalysed by naphthoate synthase: 104210817.
7. 1,4-Dihydroxy-2-naphthoyl-CoA => 1,4-Dihydroxy-2-naphthoate. 1,4-Dihydroxy-2-naphthoyl-CoA + H2O <=> 1,4-Dihydroxy-2-naphthoate + CoA (R07262, EC 3.1.2.28). Catalysed by 1,4-dihydroxy-2-naphthoyl-CoA hydrolase: 104249539.
8. 1,4-Dihydroxy-2-naphthoate => 2-Carboxy-1,4-naphthoquinone. Reaction R12254. No gene is listed for this step.
9. 2-Carboxy-1,4-naphthoquinone + Phytyl diphosphate => 2-Phytyl-1,4-naphthoquinone. Phytyl diphosphate + 2-Carboxy-1,4-naphthoquinone <=> 2-Phytyl-1,4-naphthoquinone + Diphosphate + CO2 (R12255, EC 2.5.1.130). Catalysed by 2-carboxy-1,4-naphthoquinone phytyltransferase: 104224950.
10. 2-Phytyl-1,4-naphthoquinone => Demethylphylloquinol. 2-Phytyl-1,4-naphthoquinone + NADPH + H+ <=> Demethylphylloquinol + NADP+ (R11061, EC 1.6.5.12). Catalysed by demethylphylloquinone reductase: 104238606.
11. Demethylphylloquinol => Phylloquinol. Demethylphylloquinol + S-Adenosyl-L-methionine <=> Phylloquinol + S-Adenosyl-L-homocysteine (R04994, EC 2.1.1.329). Catalysed by demethylphylloquinol methyltransferase: 104211136.

Reaction sequence 3:
1. Homogentisate + all-trans-Nonaprenyl diphosphate => 2-Methyl-6-solanyl-1,4-benzoquinol. Homogentisate + all-trans-Nonaprenyl diphosphate <=> 2-Methyl-6-solanyl-1,4-benzoquinol + Diphosphate + CO2 (R08782, EC 2.5.1.117). Catalysed by homogentisate solanesyltransferase: 104244646.
2. 2-Methyl-6-solanyl-1,4-benzoquinol => Plastoquinol-9. S-Adenosyl-L-methionine + 2-Methyl-6-solanyl-1,4-benzoquinol <=> S-Adenosyl-L-homocysteine + Plastoquinol-9 (R10709, EC 2.1.1.295). Catalysed by MPBQ/MSBQ methyltransferase: 104210164, 104242982.

Reaction sequence 4 (genes listed for only part of it):
1. 4-Hydroxybenzoate + all-trans-Polyprenyl diphosphate => 4-Hydroxy-3-polyprenylbenzoate. all-trans-Polyprenyl diphosphate + 4-Hydroxybenzoate <=> 4-Hydroxy-3-polyprenylbenzoate + Diphosphate (R05000, EC 2.5.1.39). Catalysed by 4-hydroxybenzoate polyprenyltransferase: 104241583.
2. 4-Hydroxy-3-polyprenylbenzoate => 3,4-Dihydroxy-5-polyprenylbenzoate. 4-Hydroxy-3-polyprenylbenzoate + 2 Reduced [2Fe-2S] ferredoxin + Oxygen + 2 H+ <=> 3,4-Dihydroxy-5-polyprenylbenzoate + 2 Oxidized [2Fe-2S] ferredoxin + H2O (R08770, EC 1.14.15.45). Catalysed by 4-hydroxy-3-polyprenylbenzoate 5-hydroxylase / 2-methoxy-6-polyprenylphenol 4-hydroxylase: 104240762.
3. 3,4-Dihydroxy-5-polyprenylbenzoate => 3-Methoxy-4-hydroxy-5-polyprenylbenzoate. 3,4-Dihydroxy-5-polyprenylbenzoate + S-Adenosyl-L-methionine <=> 3-Methoxy-4-hydroxy-5-polyprenylbenzoate + S-Adenosyl-L-homocysteine (R08771, EC 2.1.1.114). Catalysed by polyprenyldihydroxybenzoate methyltransferase / 3-demethylubiquinol 3-O-methyltransferase: 104217617.
4. 3-Methoxy-4-hydroxy-5-polyprenylbenzoate => 2-Polyprenyl-6-methoxyphenol. 3-Methoxy-4-hydroxy-5-polyprenylbenzoate <=> 2-Polyprenyl-6-methoxyphenol + CO2 (R08772, EC 4.1.1.130). Catalysed by 4-hydroxy-3-methoxy-5-polyprenylbenzoate decarboxylase: 104224618, 104246114.
5. 2-Polyprenyl-6-methoxyphenol => 2-Methoxy-6-all-trans-polyprenyl-1,4-benzoquinol. 2-Polyprenyl-6-methoxyphenol + 2 Reduced [2Fe-2S] ferredoxin + Oxygen + 2 H+ <=> 2-Methoxy-6-all-trans-polyprenyl-1,4-benzoquinol + 2 Oxidized [2Fe-2S] ferredoxin + H2O (R13426, EC 1.14.15.46). Catalysed by 4-hydroxy-3-polyprenylbenzoate 5-hydroxylase / 2-methoxy-6-polyprenylphenol 4-hydroxylase: 104240762.
6. 2-Methoxy-6-all-trans-polyprenyl-1,4-benzoquinol => 5-Methoxy-2-methyl-3-(all-trans-polyprenyl)benzene-1,4-diol. S-Adenosyl-L-methionine + 2-Methoxy-6-all-trans-polyprenyl-1,4-benzoquinol <=> S-Adenosyl-L-homocysteine + 5-Methoxy-2-methyl-3-(all-trans-polyprenyl)benzene-1,4-diol (R09737, EC 2.1.1.201). Catalysed by 2-methoxy-6-polyprenyl-1,4-benzoquinol methylase: 104236863.
7. 5-Methoxy-2-methyl-3-(all-trans-polyprenyl)benzene-1,4-diol <=> 2-Polyprenyl-3-methyl-6-methoxy-1,4-benzoquinone. Reaction R13456. No gene is listed for this step.
8. 2-Polyprenyl-3-methyl-6-methoxy-1,4-benzoquinone => 2-Polyprenyl-3-methyl-5-hydroxy-6-methoxy-1,4-benzoquinone. Reaction R13408. No gene is listed for this step.
9. 2-Polyprenyl-3-methyl-5-hydroxy-6-methoxy-1,4-benzoquinone <=> Ubiquinone. 2-Polyprenyl-3-methyl-5-hydroxy-6-methoxy-1,4-benzoquinone + S-Adenosyl-L-methionine <=> Ubiquinone + S-Adenosyl-L-homocysteine (R08781, EC 2.1.1.64). Catalysed by polyprenyldihydroxybenzoate methyltransferase / 3-demethylubiquinol 3-O-methyltransferase: 104217617.

Further reactions:
  Phylloquinone => Phylloquinol. Phylloquinone + NADH + H+ <=> Phylloquinol + NAD+ (R03816, EC 1.6.5.2). Catalysed by NAD(P)H dehydrogenase (quinone): 104210368, 104215827, 104232388, 104233491, 104236231, 104237399, 104245234, 104248946.
  Menaquinone => Menaquinol. Menaquinone + H+ + NADH <=> Menaquinol + NAD+ (R02964, EC 1.6.5.2). Catalysed by NAD(P)H dehydrogenase (quinone): 104210368, 104215827, 104232388, 104233491, 104236231, 104237399, 104245234, 104248946.
  L-Tyrosine => 3-(4-Hydroxyphenyl)pyruvate. L-Tyrosine + 2-Oxoglutarate <=> 3-(4-Hydroxyphenyl)pyruvate + L-Glutamate (R00734, EC 2.6.1.5). Catalysed by tyrosine aminotransferase: 104211944, 104211945, 104213958, 104228182, 104241947.
  3-(4-Hydroxyphenyl)pyruvate => Homogentisate. 3-(4-Hydroxyphenyl)pyruvate + Oxygen <=> Homogentisate + CO2 (R02521, EC 1.13.11.27). Catalysed by 4-hydroxyphenylpyruvate dioxygenase: 104220829.
  3-(4-Hydroxyphenyl)pyruvate => (R)-3-(4-Hydroxyphenyl)lactate. (R)-3-(4-Hydroxyphenyl)lactate + NAD+ <=> 3-(4-Hydroxyphenyl)pyruvate + NADH + H+ (R03337, EC 1.1.1.237). Catalysed by hydroxyphenylpyruvate reductase: 104246687.
  4-Coumarate => p-Coumaroyl-CoA. ATP + 4-Coumarate + CoA <=> AMP + Diphosphate + p-Coumaroyl-CoA (R01616, EC 6.2.1.12). Catalysed by 4-coumarate--CoA ligase: 104210285, 104219753, 104234871, 104236316, 104237912, 104239352, 104243229, 104244401, 104244535, 104245015.
  3-(4-Hydroxyphenyl)pyruvate => (R)-3-(4-Hydroxyphenyl)lactate. (R)-3-(4-Hydroxyphenyl)lactate + NADP+ <=> 3-(4-Hydroxyphenyl)pyruvate + NADPH + H+ (R03339, EC 1.1.1.237). Catalysed by hydroxyphenylpyruvate reductase: 104246687.
  2-Hexaprenyl-3-methyl-5-hydroxy-6-methoxy-1,4-benzoquinone => Ubiquinone. 2-Hexaprenyl-3-methyl-5-hydroxy-6-methoxy-1,4-benzoquinone + S-Adenosyl-L-methionine <=> Ubiquinone-6 + S-Adenosyl-L-homocysteine (R02175, EC 2.1.1.64). Catalysed by polyprenyldihydroxybenzoate methyltransferase / 3-demethylubiquinol 3-O-methyltransferase: 104217617.
  trans-Cinnamate => 4-Coumarate. trans-Cinnamate + [Reduced NADPH---hemoprotein reductase] + Oxygen <=> 4-Coumarate + [Oxidized NADPH---hemoprotein reductase] + H2O (R02253, EC 1.14.14.91). Catalysed by trans-cinnamate 4-monooxygenase: 104217798, 104228366, 104244410.
  S-Adenosyl-L-methionine + 3-Demethylubiquinone-9 <=> S-Adenosyl-L-homocysteine + Ubiquinone-9 (R07235, EC 2.1.1.64). Catalysed by polyprenyldihydroxybenzoate methyltransferase / 3-demethylubiquinol 3-O-methyltransferase: 104217617.
  2-Polyprenyl-6-methoxyphenol + Oxygen <=> 2-Polyprenyl-6-methoxy-1,4-benzoquinone + H2O (R08773, EC 1.14.13.-). Catalysed by 4-hydroxy-3-polyprenylbenzoate 5-hydroxylase / 2-methoxy-6-polyprenylphenol 4-hydroxylase: 104240762.
  2-Polyprenyl-6-methoxy-1,4-benzoquinone + S-Adenosyl-L-methionine <=> 2-Polyprenyl-3-methyl-6-methoxy-1,4-benzoquinone + S-Adenosyl-L-homocysteine (R08774). Catalysed by 2-methoxy-6-polyprenyl-1,4-benzoquinol methylase: 104236863.

This pathway is Ubiquinone and other terpenoid-quinone biosynthesis - Nicotiana sylvestris (wood tobacco).
KEGG pathway nsy00130
Class: Metabolism > Metabolism of cofactors and vitamins

Modules complete in this genome:
  Tocopherol/tocotorienol biosynthesis, homogentisate + phytyl/geranylgeranyl-PP => tocopherol/tocotorienol (M00112)
  Phylloquinone biosynthesis, chorismate (+ phytyl-PP) => phylloquinol (M00932)
  Plastoquinone biosynthesis, homogentisate + solanesyl-PP => plastoquinol (M00933)
